DTDP-L-rhamnose biosynthesis in Microcella alkalica

Class: Carbohydrate biosynthesis. Proteins placed by automatic annotation (unreviewed entries).

Other members. Genes: FHX53_002549 (A0A839EEW2)
